A KEGG organism pathway
Organism: Mycoplasma anserisalpingitidis (Prokaryotes > Bacteria > Mycoplasmatota > Mycoplasma)
Derived from the reference map by orthology, which does not show that the pathway is active here.
Only part of this genome's gene assignments is listed here.

## Reactions
  1-Hydroxymethylnaphthalene => 1-Naphthaldehyde. 1-Hydroxymethylnaphthalene + NAD+ <=> 1-Naphthaldehyde + NADH + H+ (R06917, EC 1.1.1.1). Catalysed by alcohol dehydrogenase, propanol-preferring: adhP (FRW55_03275).
  (2-Naphthyl)methanol => 2-Naphthaldehyde. (2-Naphthyl)methanol + NAD+ <=> 2-Naphthaldehyde + NADH + H+ (R06927, EC 1.1.1.1). Catalysed by alcohol dehydrogenase, propanol-preferring: adhP.

Name of this pathway: Naphthalene degradation - Mycoplasma anserisalpingitidis
KEGG pathway mans00626
Class: Metabolism > Xenobiotics biodegradation and metabolism
